Organism: Alteromonas confluentis. Proteins placed by automatic annotation (unreviewed entries).

Sub-pathway: heme O from protoheme
Step 1 of 1: heme o synthase (EC 2.5.1.141). Genes: cyoE (BFC18_00295, A0A1E7Z8V4), cyoE (BFC18_07665, A0A1E7ZDL3)
  heme b + (2E,6E)-farnesyl diphosphate + H2O = Fe(II)-heme o + diphosphate [RHEA:28070]

Pathway: heme O biosynthesis (porphyrin-containing compound metabolism) in Alteromonas confluentis.
